Sulfur metabolism - Pseudorhizobium flavum
KEGG pathway rfv00920
Organism: Pseudorhizobium flavum (Prokaryotes > Bacteria > Alphaproteobacteria > Pseudorhizobium)
Genes are placed on KEGG's reference pathway by orthology. The organism may not use every step.
Only part of this genome's gene assignments is listed here.
Class: Metabolism > Energy metabolism

Sulfur is an essential element for life and the metabolism of organic sulfur compounds plays an important role in the global sulfur cycle. Sulfur occurs in various oxidation states ranging from +6 in sulfate to -2 in sulfide (H2S). Sulfate reduction can occur in both an energy consuming assimilatory pathway and an energy producing dissimilatory pathway. The assimilatory pathway, which is found in a wide range of organisms, produces reduced sulfur compounds for the biosynthesis of S-containing amino acids and does not lead to direct excretion of sulfide. In the dissimilatory pathway, which is restricted to obligatory anaerobic bacterial and archaeal lineages, sulfate (or sulfur) is the terminal electron acceptor of the respiratory chain producing large quantities of inorganic sulfide. Both pathways start from the activation of sulfate by reaction with ATP to form adenylyl sulfate (APS). In the assimilatory pathway APS is converted to 3'-phosphoadenylyl sulfate (PAPS) and then reduced to sulfite, and sulfite is further reduced to sulfide by the assimilatory sulfite reductase. In the dissimilatory pathway APS is directly reduced to sulfite, and sulfite is further reduced to sulfide by the dissimilatory sulfite reductase. The capacity for oxidation of sulfur is quite widespread among bacteria and archaea, comprising phototrophs and chemolithoautotrophs. The SOX (sulfur-oxidation) system is a well-known sulfur oxidation pathway and is found in both photosynthetic and non-photosynthetic sulfur-oxidizing bacteria. Green sulfur bacteria and purple sulfur bacteria carry out anoxygenic photosynthesis with reduced sulfur compounds such as sulfide and elemental sulfur, as well as thiosulfate (in some species with the SOX system), as the electron donor for photoautotrophic growth. In some chemolithoautotrophic sulfur oxidizers (such as Thiobacillus denitrificans), it has been suggested that dissimilatory sulfur reduction enzymes operate in the reverse direction, forming a sulfur oxidation pathway from sulfite to APS and then to sulfate.

Cysteine biosynthesis, serine => cysteine (module M00021, complete in this genome)
1. L-Serine => O-Acetyl-L-serine. L-Serine + Acetyl-CoA <=> O-Acetyl-L-serine + CoA (R00586, EC 2.3.1.30). Catalysed by serine O-acetyltransferase: RFYW14_02123.
2. O-Acetyl-L-serine + Hydrogen sulfide => L-Cysteine. O-Acetyl-L-serine + Hydrogen sulfide <=> L-Cysteine + Acetate (R00897, EC 2.5.1.47). Catalysed by cysteine synthase: RFYW14_00263, RFYW14_01606.

Dimethylsulfoniopropionate (DMSP) degradation, demethylation pathway, DMSP => methanethiol (module M00990, partly present)
1. S,S-Dimethyl-beta-propiothetin => 3-(Methylthio)propanoate. Reaction R10333.
2. 3-(Methylthio)propanoate => 3-(Methylthio)propanoyl-CoA. ATP + 3-(Methylthio)propanoate + CoA <=> AMP + Diphosphate + 3-(Methylthio)propanoyl-CoA (R10820, EC 6.2.1.44). Catalysed by 3-(methylthio)propionyl---CoA ligase: RFYW14_04502.
3. 3-(Methylthio)propanoyl-CoA => 3-(Methylthio)acryloyl-CoA. 3-(Methylthio)propanoyl-CoA + Acceptor <=> 3-(Methylthio)acryloyl-CoA + Reduced acceptor (R11130, EC 1.3.99.41). Catalysed by 3-(methylsulfanyl)propanoyl-CoA dehydrogenase: RFYW14_00397, RFYW14_00772.
4. 3-(Methylthio)acryloyl-CoA => Methanethiol + Acetaldehyde. 3-(Methylthio)acryloyl-CoA + 2 H2O <=> Acetaldehyde + Methanethiol + CoA + CO2 (R10936, EC 4.2.1.155). Catalysed by (methylthio)acryloyl-CoA hydratase: RFYW14_03205.

Further reactions
* Sulfate <=> Adenylyl sulfate. ATP + Sulfate <=> Diphosphate + Adenylyl sulfate (R00529, EC 2.7.7.4). Catalysed by sulfate adenylyltransferase subunit 1: RFYW14_00944; sulfate adenylyltransferase subunit 2: RFYW14_00943.
* 3'-Phosphoadenylyl sulfate => Sulfite. Thioredoxin + 3'-Phosphoadenylyl sulfate <=> Thioredoxin disulfide + Sulfite + Adenosine 3',5'-bisphosphate (R02021, EC 1.8.4.8). Catalysed by phosphoadenosine phosphosulfate reductase: RFYW14_00942.
* Sulfite <=> Hydrogen sulfide. Hydrogen sulfide + 3 NADP+ + 3 H2O <=> Sulfite + 3 NADPH + 3 H+ (R00858, EC 1.8.1.2). Catalysed by sulfite reductase (NADPH) hemoprotein beta-component: RFYW14_01703.
* Thiosulfate => Sulfate. Thiosulfate + 5 H2O + 8 Ferricytochrome c <=> 2 Sulfate + 8 Ferrocytochrome c + 10 H+ (R10151). Catalysed by L-cysteine S-thiosulfotransferase: RFYW14_02660; L-cysteine S-thiosulfotransferase: RFYW14_02663; S-sulfosulfanyl-L-cysteine sulfohydrolase: RFYW14_02659; sulfane dehydrogenase subunit SoxC: RFYW14_02658; sulfur-oxidizing protein SoxY: RFYW14_03120; S-disulfanyl-L-cysteine oxidoreductase SoxD: RFYW14_02657.
* 3'-Phosphoadenylyl sulfate => Adenylyl sulfate. 3'-Phosphoadenylyl sulfate + H2O <=> Adenylyl sulfate + Orthophosphate (R00508, EC 3.1.3.7). Catalysed by 3'(2'), 5'-bisphosphate nucleotidase: RFYW14_01515.
* O-Succinyl-L-homoserine + Hydrogen sulfide => Succinate + L-Homocysteine. O-Succinyl-L-homoserine + Hydrogen sulfide <=> L-Homocysteine + Succinate (R01288, EC 2.5.1.-). Catalysed by O-succinylhomoserine sulfhydrylase: RFYW14_00363.
* Hydrogen sulfide => Polysulfide. n Hydrogen sulfide + n Quinone <=> Polysulfide + n Hydroquinone (R10152, EC 1.8.5.4). Catalysed by sulfide:quinone oxidoreductase: RFYW14_01129.
* Thiosulfate => Sulfite. Thiosulfate + Cyanide ion <=> Sulfite + Thiocyanate (R01931, EC 2.8.1.1). Catalysed by thiosulfate/3-mercaptopyruvate sulfurtransferase: RFYW14_01604.
* L-Homoserine => O-Succinyl-L-homoserine. Succinyl-CoA + L-Homoserine <=> CoA + O-Succinyl-L-homoserine (R01777, EC 2.3.1.46). Catalysed by homoserine O-succinyltransferase/O-acetyltransferase: RFYW14_03479.

Other genes on the map
* RFYW14_02969: sulfate ABC transporter ATP-binding protein [K02045; EC 7.3.2.3]
* RFYW14_02972: sulfate ABC transporter substrate-binding protein [K02048]

Modules complete in this genome
* Cysteine biosynthesis, serine => cysteine (M00021)
* Sulfur oxidation, SOX system, thiosulfate => sulfate (M00595)
